Pathway: Valine, leucine and isoleucine degradation - Anneissia japonica (feather star)
KEGG pathway ajc00280
Organism: Anneissia japonica (feather star) (Eukaryotes > Animals > other Deuterostomes > Echinoderms)
Derived from the reference map by orthology, which does not show that the pathway is active here.
Class: Metabolism > Amino acid metabolism

Leucine degradation, leucine => acetoacetate + acetyl-CoA (module M00036, complete in this genome):
Step 1: L-Leucine <=> 4-Methyl-2-oxopentanoate. L-Leucine + 2-Oxoglutarate <=> 4-Methyl-2-oxopentanoate + L-Glutamate (R01090, EC 2.6.1.42). Catalysed by branched-chain amino acid aminotransferase: 117108932.
Step 2: 4-Methyl-2-oxopentanoate + Enzyme N6-(lipoyl)lysine => [Dihydrolipoyllysine-residue (2-methylpropanoyl)transferase] S-(3-methylbutanoyl)dihydrolipoyllysine. 4-Methyl-2-oxopentanoate + Thiamin diphosphate <=> 3-Methyl-1-hydroxybutyl-ThPP + CO2 (R07601, EC 1.2.4.4). Catalysed by 2-oxoisovalerate dehydrogenase E1 component subunit alpha: 117125558; 2-oxoisovalerate dehydrogenase E1 component subunit beta: 117108909. Then: 3-Methyl-1-hydroxybutyl-ThPP + Enzyme N6-(lipoyl)lysine <=> [Dihydrolipoyllysine-residue (2-methylpropanoyl)transferase] S-(3-methylbutanoyl)dihydrolipoyllysine + Thiamin diphosphate (R07602, EC 1.2.4.4). Catalysed by 2-oxoisovalerate dehydrogenase E1 component subunit alpha: 117125558; 2-oxoisovalerate dehydrogenase E1 component subunit beta: 117108909.
Step 3: [Dihydrolipoyllysine-residue (2-methylpropanoyl)transferase] S-(3-methylbutanoyl)dihydrolipoyllysine => 3-Methylbutanoyl-CoA + Enzyme N6-(dihydrolipoyl)lysine. 3-Methylbutanoyl-CoA + Enzyme N6-(dihydrolipoyl)lysine <=> CoA + [Dihydrolipoyllysine-residue (2-methylpropanoyl)transferase] S-(3-methylbutanoyl)dihydrolipoyllysine (R04097, EC 2.3.1.168). Catalysed by 2-oxoisovalerate dehydrogenase E2 component (dihydrolipoyl transacylase): 117115395.
Step 4: Enzyme N6-(dihydrolipoyl)lysine => Enzyme N6-(lipoyl)lysine. Enzyme N6-(dihydrolipoyl)lysine + NAD+ <=> Enzyme N6-(lipoyl)lysine + NADH + H+ (R07618, EC 1.8.1.4). Catalysed by dihydrolipoyl dehydrogenase: 117108581.
Step 5: From the product of step 3: 3-Methylbutanoyl-CoA => 3-Methylcrotonyl-CoA. 3-Methylbutanoyl-CoA + FAD <=> 3-Methylcrotonyl-CoA + FADH2 (R04095, EC 1.3.8.4, 1.3.8.7). Catalysed by acyl-CoA dehydrogenase: 117115223, 117115226; isovaleryl-CoA dehydrogenase: 117121280.
Step 6: 3-Methylcrotonyl-CoA => 3-Methylglutaconyl-CoA. ATP + 3-Methylcrotonyl-CoA + HCO3- <=> ADP + Orthophosphate + 3-Methylglutaconyl-CoA (R04138, EC 6.4.1.4). Catalysed by 3-methylcrotonyl-CoA carboxylase alpha subunit: 117117903; 3-methylcrotonyl-CoA carboxylase beta subunit: 117116992, 117108080.
Step 7: 3-Methylglutaconyl-CoA <=> (S)-3-Hydroxy-3-methylglutaryl-CoA. (S)-3-Hydroxy-3-methylglutaryl-CoA <=> 3-Methylglutaconyl-CoA + H2O (R02085, EC 4.2.1.18). Catalysed by methylglutaconyl-CoA hydratase: 117103936.
Step 8: (S)-3-Hydroxy-3-methylglutaryl-CoA => Acetoacetate. (S)-3-Hydroxy-3-methylglutaryl-CoA <=> Acetyl-CoA + Acetoacetate (R01360, EC 4.1.3.4). Catalysed by hydroxymethylglutaryl-CoA lyase: 117125320.

Propanoyl-CoA metabolism, propanoyl-CoA => succinyl-CoA (module M00741, complete in this genome):
Step 1: Propanoyl-CoA => (S)-Methylmalonyl-CoA. ATP + Propanoyl-CoA + HCO3- <=> ADP + Orthophosphate + (S)-Methylmalonyl-CoA (R01859, EC 6.4.1.3). Catalysed by propionyl-CoA carboxylase alpha subunit: 117106370; propionyl-CoA carboxylase beta subunit: 117124785.
Step 2: (S)-Methylmalonyl-CoA <=> (R)-Methylmalonyl-CoA. (R)-Methylmalonyl-CoA <=> (S)-Methylmalonyl-CoA (R02765, EC 5.1.99.1). Catalysed by methylmalonyl-CoA/ethylmalonyl-CoA epimerase: 117100863.
Step 3: (R)-Methylmalonyl-CoA <=> Succinyl-CoA (R00833, EC 5.4.99.2). Catalysed by methylmalonyl-CoA mutase: 117112179.

Further reactions:
  3-Methyl-2-oxobutanoic acid + Thiamin diphosphate => 2-Methyl-1-hydroxypropyl-ThPP. 3-Methyl-2-oxobutanoic acid + Thiamin diphosphate <=> 2-Methyl-1-hydroxypropyl-ThPP + CO2 (R07599, EC 1.2.4.4). Catalysed by 2-oxoisovalerate dehydrogenase E1 component subunit alpha: 117125558; 2-oxoisovalerate dehydrogenase E1 component subunit beta: 117108909.
  2-Methyl-1-hydroxypropyl-ThPP + Enzyme N6-(lipoyl)lysine <=> [Dihydrolipoyllysine-residue (2-methylpropanoyl)transferase] S-(2-methylpropanoyl)dihydrolipoyllysine + Thiamin diphosphate (R07600, EC 1.2.4.4). Catalysed by 2-oxoisovalerate dehydrogenase E1 component subunit alpha: 117125558; 2-oxoisovalerate dehydrogenase E1 component subunit beta: 117108909.
  (S)-3-Methyl-2-oxopentanoic acid + Thiamin diphosphate => 2-Methyl-1-hydroxybutyl-ThPP. (S)-3-Methyl-2-oxopentanoic acid + Thiamin diphosphate <=> 2-Methyl-1-hydroxybutyl-ThPP + CO2 (R07603, EC 1.2.4.4). Catalysed by 2-oxoisovalerate dehydrogenase E1 component subunit alpha: 117125558; 2-oxoisovalerate dehydrogenase E1 component subunit beta: 117108909.
  Enzyme N6-(lipoyl)lysine + 2-Methyl-1-hydroxybutyl-ThPP => [Dihydrolipoyllysine-residue (2-methylpropanoyl)transferase] S-(2-methylbutanoyl)dihydrolipoyllysine + Thiamin diphosphate. 2-Methyl-1-hydroxybutyl-ThPP + Enzyme N6-(lipoyl)lysine <=> [Dihydrolipoyllysine-residue (2-methylpropanoyl)transferase] S-(2-methylbutanoyl)dihydrolipoyllysine + Thiamin diphosphate (R07604, EC 1.2.4.4). Catalysed by 2-oxoisovalerate dehydrogenase E1 component subunit alpha: 117125558; 2-oxoisovalerate dehydrogenase E1 component subunit beta: 117108909.
  [Dihydrolipoyllysine-residue (2-methylpropanoyl)transferase] S-(2-methylbutanoyl)dihydrolipoyllysine => (S)-2-Methylbutanoyl-CoA + Enzyme N6-(dihydrolipoyl)lysine. (S)-2-Methylbutanoyl-CoA + Enzyme N6-(dihydrolipoyl)lysine <=> CoA + [Dihydrolipoyllysine-residue (2-methylpropanoyl)transferase] S-(2-methylbutanoyl)dihydrolipoyllysine (R03174, EC 2.3.1.168). Catalysed by 2-oxoisovalerate dehydrogenase E2 component (dihydrolipoyl transacylase): 117115395.
  (S)-2-Methylbutanoyl-CoA => 2-Methylbut-2-enoyl-CoA. (S)-2-Methylbutanoyl-CoA + Acceptor <=> 2-Methylbut-2-enoyl-CoA + Reduced acceptor (R03172, EC 1.3.8.1, 1.3.8.5, 1.3.8.7). Catalysed by butyryl-CoA dehydrogenase: 117118437; acyl-CoA dehydrogenase: 117115223, 117115226; short-chain 2-methylacyl-CoA dehydrogenase: 117110979.
  2-Methylbut-2-enoyl-CoA => (2S,3S)-3-Hydroxy-2-methylbutanoyl-CoA. (2S,3S)-3-Hydroxy-2-methylbutanoyl-CoA <=> 2-Methylbut-2-enoyl-CoA + H2O (R04204, EC 4.2.1.17). Catalysed by enoyl-CoA hydratase: 117104775; enoyl-CoA hydratase / 3-hydroxyacyl-CoA dehydrogenase / 3,2-trans-enoyl-CoA isomerase: 117109929; enoyl-CoA hydratase / long-chain 3-hydroxyacyl-CoA dehydrogenase: 117104139.
  (2S,3S)-3-Hydroxy-2-methylbutanoyl-CoA <=> 2-Methylacetoacetyl-CoA. (2S,3S)-3-Hydroxy-2-methylbutanoyl-CoA + NAD+ <=> 2-Methylacetoacetyl-CoA + NADH + H+ (R04203, EC 1.1.1.178, 1.1.1.35). Catalysed by 3-hydroxyacyl-CoA dehydrogenase: 117109926; enoyl-CoA hydratase / 3-hydroxyacyl-CoA dehydrogenase / 3,2-trans-enoyl-CoA isomerase: 117109929; 3-hydroxyacyl-CoA dehydrogenase / 3-hydroxy-2-methylbutyryl-CoA dehydrogenase: 117115542.
  2-Methylacetoacetyl-CoA => Propanoyl-CoA + Acetyl-CoA. Propanoyl-CoA + Acetyl-CoA <=> CoA + 2-Methylacetoacetyl-CoA (R00927, EC 2.3.1.16). Catalysed by acetyl-CoA acyltransferase 2: 117100538; acetyl-CoA acyltransferase: 117104140; acetyl-CoA acyltransferase 1: 117119792.
  Acetyl-CoA <=> Acetoacetyl-CoA. 2 Acetyl-CoA <=> CoA + Acetoacetyl-CoA (R00238, EC 2.3.1.16, 2.3.1.9). Catalysed by acetyl-CoA C-acetyltransferase: 117113588, 117105546; acetyl-CoA acyltransferase 2: 117100538; acetyl-CoA acyltransferase: 117104140; acetyl-CoA acyltransferase 1: 117119792.
  Acetyl-CoA + Acetoacetyl-CoA => (S)-3-Hydroxy-3-methylglutaryl-CoA. (S)-3-Hydroxy-3-methylglutaryl-CoA + CoA <=> Acetyl-CoA + H2O + Acetoacetyl-CoA (R01978, EC 2.3.3.10). Catalysed by hydroxymethylglutaryl-CoA synthase: 117112218.
  [Dihydrolipoyllysine-residue (2-methylpropanoyl)transferase] S-(2-methylpropanoyl)dihydrolipoyllysine => 2-Methylpropanoyl-CoA + Enzyme N6-(dihydrolipoyl)lysine. 2-Methylpropanoyl-CoA + Enzyme N6-(dihydrolipoyl)lysine <=> CoA + [Dihydrolipoyllysine-residue (2-methylpropanoyl)transferase] S-(2-methylpropanoyl)dihydrolipoyllysine (R02662, EC 2.3.1.168). Catalysed by 2-oxoisovalerate dehydrogenase E2 component (dihydrolipoyl transacylase): 117115395.
  2-Methylpropanoyl-CoA => 2-Methylprop-2-enoyl-CoA. 2-Methylpropanoyl-CoA + Acceptor <=> 2-Methylprop-2-enoyl-CoA + Reduced acceptor (R02661, EC 1.3.8.1, 1.3.8.5, 1.3.8.7, 1.3.99.-). Catalysed by butyryl-CoA dehydrogenase: 117118437; acyl-CoA dehydrogenase: 117115223, 117115226; short-chain 2-methylacyl-CoA dehydrogenase: 117110979; isobutyryl-CoA dehydrogenase: 117109581.
  2-Methylprop-2-enoyl-CoA => (S)-3-Hydroxyisobutyryl-CoA. 2-Methylprop-2-enoyl-CoA + H2O <=> (S)-3-Hydroxyisobutyryl-CoA (R04224, EC 4.2.1.17). Catalysed by enoyl-CoA hydratase: 117104775; enoyl-CoA hydratase / 3-hydroxyacyl-CoA dehydrogenase / 3,2-trans-enoyl-CoA isomerase: 117109929; enoyl-CoA hydratase / long-chain 3-hydroxyacyl-CoA dehydrogenase: 117104139.
  (S)-3-Hydroxyisobutyryl-CoA => (S)-3-Hydroxyisobutyrate. (S)-3-Hydroxyisobutyryl-CoA + H2O <=> CoA + (S)-3-Hydroxyisobutyrate (R05064, EC 3.1.2.4). Catalysed by 3-hydroxyisobutyryl-CoA hydrolase: 117115151.
  (S)-3-Hydroxyisobutyrate <=> (S)-Methylmalonate semialdehyde. (S)-3-Hydroxyisobutyrate + NAD+ <=> (S)-Methylmalonate semialdehyde + NADH + H+ (R05066, EC 1.1.1.31). Catalysed by 3-hydroxyisobutyrate dehydrogenase: 117108015.
  (S)-Methylmalonate semialdehyde => Methylmalonate. (S)-Methylmalonate semialdehyde + NAD+ + H2O <=> Methylmalonate + NADH + H+ (R03869, EC 1.2.1.3). Catalysed by aldehyde dehydrogenase (NAD+): 117114865, 117104482, 117104499, 117104995, 117105234; aldehyde dehydrogenase family 9 member A1: 117106271; aldehyde dehydrogenase family 7 member A1: 117115302.
  Methylmalonate => (R)-Methylmalonyl-CoA. Methylmalonate + CoA + ATP <=> (R)-Methylmalonyl-CoA + AMP + Diphosphate (R03383, EC 6.2.1.-). Catalysed by malonyl-CoA/methylmalonyl-CoA synthetase: 117118971.
  3-Methylcrotonyl-CoA <=> 3-Hydroxyisovaleryl-CoA. 3-Hydroxyisovaleryl-CoA <=> 3-Methylcrotonyl-CoA + H2O (R04137, EC 4.2.1.17). Catalysed by enoyl-CoA hydratase: 117104775; enoyl-CoA hydratase / 3-hydroxyacyl-CoA dehydrogenase / 3,2-trans-enoyl-CoA isomerase: 117109929; enoyl-CoA hydratase / long-chain 3-hydroxyacyl-CoA dehydrogenase: 117104139.
  Acetoacetate <=> Acetoacetyl-CoA. Succinyl-CoA + Acetoacetate <=> Succinate + Acetoacetyl-CoA (R00410, EC 2.8.3.5). Catalysed by 3-oxoacid CoA-transferase: 117125090.
  Acetoacetate => Acetoacetyl-CoA. ATP + Acetoacetate + CoA <=> AMP + Diphosphate + Acetoacetyl-CoA (R01357, EC 6.2.1.16). Catalysed by acetoacetyl-CoA synthetase: 117113036.
  L-Valine <=> 3-Methyl-2-oxobutanoic acid. L-Valine + 2-Oxoglutarate <=> 3-Methyl-2-oxobutanoic acid + L-Glutamate (R01214, EC 2.6.1.42). Catalysed by branched-chain amino acid aminotransferase: 117108932.
  (R)-3-Amino-2-methylpropanoate <=> 2-Methyl-3-oxopropanoate. (R)-3-Amino-2-methylpropanoate + Pyruvate <=> 2-Methyl-3-oxopropanoate + L-Alanine (R02050, EC 2.6.1.40). Catalysed by alanine-glyoxylate transaminase / (R)-3-amino-2-methylpropionate-pyruvate transaminase: 117123045.
  2-Methyl-3-oxopropanoate => Propanoyl-CoA. 2-Methyl-3-oxopropanoate + CoA + NAD+ <=> Propanoyl-CoA + CO2 + NADH + H+ (R00922, EC 1.2.1.27). Catalysed by malonate-semialdehyde dehydrogenase (acetylating) / methylmalonate-semialdehyde dehydrogenase: 117111674.
  L-Isoleucine <=> (S)-3-Methyl-2-oxopentanoic acid. L-Isoleucine + 2-Oxoglutarate <=> (S)-3-Methyl-2-oxopentanoic acid + L-Glutamate (R02199, EC 2.6.1.42). Catalysed by branched-chain amino acid aminotransferase: 117108932.
  L-3-Aminoisobutanoate <=> (S)-Methylmalonate semialdehyde. L-3-Aminoisobutanoate + 2-Oxoglutarate <=> (S)-Methylmalonate semialdehyde + L-Glutamate (R04188, EC 2.6.1.22). Catalysed by 4-aminobutyrate aminotransferase / (S)-3-amino-2-methylpropionate transaminase: 117117553.

Modules complete in this genome:
  Leucine degradation, leucine => acetoacetate + acetyl-CoA (M00036)
  Propanoyl-CoA metabolism, propanoyl-CoA => succinyl-CoA (M00741)
